A KEGG organism pathway
Organism: Streptomyces aureoverticillatus (Prokaryotes > Bacteria > Actinomycetota > Streptomyces)
Genes are placed on KEGG's reference pathway by orthology. The organism may not use every step.

Reactions:
  Chorismate <=> Isochorismate (R01717, EC 5.4.4.2). Catalysed by isochorismate synthase: G3H79_08680.
  Isochorismate => (2S,3S)-2,3-Dihydro-2,3-dihydroxybenzoate. Isochorismate + H2O <=> (2S,3S)-2,3-Dihydro-2,3-dihydroxybenzoate + Pyruvate (R03037, EC 3.3.2.1). Catalysed by bifunctional isochorismate lyase / aryl carrier protein: G3H79_08670.
  (2S,3S)-2,3-Dihydro-2,3-dihydroxybenzoate => 2,3-Dihydroxybenzoate. (2S,3S)-2,3-Dihydro-2,3-dihydroxybenzoate + NAD+ <=> 2,3-Dihydroxybenzoate + NADH + H+ (R01505, EC 1.3.1.28). Catalysed by 2,3-dihydro-2,3-dihydroxybenzoate dehydrogenase: G3H79_08685.
  2,3-Dihydroxybenzoate => Enterochelin. 6 ATP + 3 2,3-Dihydroxybenzoate + 3 L-Serine <=> Enterochelin + 6 AMP + 6 Diphosphate (R07644, EC 6.3.2.14). Catalysed by bifunctional isochorismate lyase / aryl carrier protein: G3H79_08670; enterobactin synthetase component D / holo-[acyl-carrier protein] synthase: G3H79_03865, G3H79_32455; 2,3-dihydroxybenzoate---[aryl-carrier protein] ligase: G3H79_08675.

Name of this pathway: Biosynthesis of siderophore group nonribosomal peptides - Streptomyces aureoverticillatus
KEGG pathway saov01053
Class: Metabolism > Metabolism of terpenoids and polyketides
